Organism: Digitaria exilis
Source: MapMan bin assignment (PLAZA 5.0)

Phosphoribosyldiphosphate 5-amidotransferase (1):
Dexi3A01G0022980

Adenylosuccinate synthase (4):
Dexi9A01G0012280, Dexi9A01G0045570, Dexi9B01G0044870, PURA

Glycinamide synthetase (4):
Dexi3A01G0005380, Dexi3B01G0005360, Dexi5A01G0031560, Dexi5B01G0031790

Formylglycinamidine synthase (4):
Dexi9B01G0010780, Dexi9A01G0011210, Dexi9A01G0045320, Dexi9B01G0044590

Aminoimidazole synthase (3):
Dexi3A01G0013790, Dexi3B01G0014040, DexiUA01G0026050

Aminoimidazole carboxylase (2):
Dexi5A01G0002900, Dexi5B01G0002940

N-succinyl 5-aminoimidazole-4-carboxamide synthase (2):
Dexi2A01G0020130, Dexi2B01G0018940

Adenylosuccinate lyase (2):
Dexi9A01G0037540, Dexi9B01G0036390

Bifunctional 5-aminoimidazole-4-carboxamide transformylase and IMP cyclohydrolase (5):
Dexi2A01G0025670, Dexi2B01G0024250, Dexi6A01G0007490, DexiUA01G0011890, DexiUA01G0012920

MapMan bin: Nucleotide metabolism > purines > ribonucleotide (RN) anabolism
Identifier: 6.1.1
Parent bin: Nucleotide metabolism > purines
Child terms with annotated genes: Nucleotide metabolism > purines > ribonucleotide (RN) anabolism > phosphoribosyldiphosphate 5-amidotransferase (1); Nucleotide metabolism > purines > ribonucleotide (RN) anabolism > adenylosuccinate synthase (4); Nucleotide metabolism > purines > ribonucleotide (RN) anabolism > glycinamide RN synthetase (GARS) (4); Nucleotide metabolism > purines > ribonucleotide (RN) anabolism > formylglycinamidine RN synthase (4); Nucleotide metabolism > purines > ribonucleotide (RN) anabolism > aminoimidazole RN synthase (3); Nucleotide metabolism > purines > ribonucleotide (RN) anabolism > aminoimidazole RN carboxylase (2); Nucleotide metabolism > purines > ribonucleotide (RN) anabolism > N-succinyl 5-aminoimidazole-4-carboxamide RN synthase (2); Nucleotide metabolism > purines > ribonucleotide (RN) anabolism > adenylosuccinate lyase (2); Nucleotide metabolism > purines > ribonucleotide (RN) anabolism > bifunctional 5-aminoimidazole-4-carboxamide RN transformylase and IMP cyclohydrolase (5)
